EMBL GEMs Leifsonia xyli 356 LXYL: Mannan Metabolism
Organism: Leifsonia xyli 356 LXYL
3 reactions and 1 gene.
The model file names no subsystems; reactions are grouped by the subsystem or pathway that their identifiers have in BiGG, VMH, KEGG or MetaCyc, so a group may be only a fragment of its pathway.

1. Mannase
   H2O + Mannotetraose -> D-Mannose + Mannotriose (beta-1,4)  (cytosol)
   Genes: WP_048683241.1

2. Mannase
   H2O + Mannotriose (beta-1,4) -> D-Mannose + Mannobiose (beta-1,4)  (cytosol)
   Genes: WP_048683241.1

3. Mannase
   H2O + Mannobiose (beta-1,4) -> 2 D-Mannose  (cytosol)
   Genes: WP_048683241.1